Organism: Arenimonas caeni. Proteins placed by automatic annotation (unreviewed entries).

Other members. Genes: efp (C6N40_11760, A0A2P6M6K0)

Pathway: polypeptide chain elongation (protein biosynthesis) in Arenimonas caeni.
